A KEGG organism pathway
Organism: Rhizobium lusitanum (Prokaryotes > Bacteria > Alphaproteobacteria > Rhizobium)
The steps and any description are KEGG's general ones. This genome's genes are matched to them by orthology.

Reactions
* Acetyl-CoA => Malonyl-CoA. ATP + Acetyl-CoA + HCO3- <=> ADP + Orthophosphate + Malonyl-CoA (R00742, EC 6.4.1.2). Catalysed by acetyl-CoA/propionyl-CoA/long-chain acyl-CoA carboxylase, biotin carboxylase, biotin carboxyl carrier protein: HB780_01575.
* Malonyl-CoA + Acyl-carrier protein => Malonyl-[acyl-carrier protein]. Malonyl-CoA + Acyl-carrier protein <=> CoA + Malonyl-[acyl-carrier protein] (R01626, EC 2.3.1.39). Catalysed by [acyl-carrier-protein] S-malonyltransferase: fabD (HB780_31875).
* Very-long-chain acyl-CoA => Very-long-chain alpha-carboxyacyl-CoA. ATP + Very-long-chain acyl-CoA + HCO3- <=> ADP + Orthophosphate + Very-long-chain alpha-carboxyacyl-CoA (R13256, EC 6.4.1.-). Catalysed by acetyl-CoA/propionyl-CoA/long-chain acyl-CoA carboxylase, biotin carboxylase, biotin carboxyl carrier protein: HB780_01575.
* Apo-[acyl-carrier protein] => Acyl-carrier protein. CoA + Apo-[acyl-carrier protein] <=> Adenosine 3',5'-bisphosphate + Acyl-carrier protein (R01625, EC 2.7.8.7). Catalysed by holo-[acyl-carrier protein] synthase: HB780_31605; enterobactin synthetase component D / holo-[acyl-carrier protein] synthase: HB780_13615.

Other genes on the map
* /: holo-[acyl-carrier protein] synthase [EC:6.3.2.14 2.7.8.7]
* HB780_31885: acyl carrier protein [K02078]

Name of this pathway: Mycolic acid biosynthesis - Rhizobium lusitanum
KEGG pathway rls00074
Class: Metabolism > Lipid metabolism

Mycolic acids are alpha-alkyl, beta-hydroxy long-chain fatty acids, which are essential components of the cell walls of mycobacteria and related bacteria such as Nocardia and Rhodococcus. The structures of mycolic acids are composed of a meromycolic chain and an alpha-branch. Functional groups and carbon chain lengths vary depending on the genus, species and strain levels of bacteria. Corynebacteria also synthesize mycolic acids, called corynomycolic acids, which are shorter and less modified than mycobacterial mycolic acids. In mycobacteria, the biosynthetic pathway starts with de novo synthesis and elongation of fatty acids by FAS I and FAS II, respectively. FAS II products undergo further elongation, desaturation and modification to produce meromycolic acids, while carboxylation of very-long-chain acyl-CoA further elongated by FAS I yields carboxyacyl-CoA (alpha-branch). Mycolic beta-ketoester formed by condensation of the activated meromycolic chain and the carboxylated acyl chain, upon reduction, leads to the mature mycolate, TMM (trehalose monomycolate). Mycolyltransferase (Ag85) then catalyzes the transfer of a mycolate from TMM to the cell wall arabinogalactan and to other TMMs to form mAGP and TDM (trehalose dimycolate), respectively.
